Organism: Komagataeibacter diospyri. Proteins placed by automatic annotation (unreviewed entries).

Other members. Genes: shc (MSKU9_1615, A0A4P5NTH6), shc (MSKU9_2132, A0A4P5NVQ3)

Pathway: hopanoid biosynthesis (secondary metabolite biosynthesis) in Komagataeibacter diospyri.
